Target: A0A8I6A3P9
Organism: Rattus norvegicus (translated from human by orthology)
Evidence: text mining, prediction, high-throughput screens or automatic expansion of pathway diagrams; not curated as such by hand
Identifier: A0A8I6A3P9

Text-mined or predicted regulation:
- Transcription factors without a cited paper, each regulates transcription of A0A8I6A3P9: Hnf4a [PAZAR, DoRothEA confidence D]; Sp1 [ENCODE-proximal]